Organism: Musa acuminata
Source: MapMan bin assignment (PLAZA 5.0)

Genes assigned to this bin (6):
Ma01_g17420, Ma03_g08360, Ma08_g22960, Ma08_g30330, Ma11_g10700, Ma11_g12580

MapMan bin: Protein biosynthesis > ribosome biogenesis > small ribosomal subunit (SSU) > SSU proteome > component RPS27a
Identifier: 17.1.3.1.29
Parent bin: Protein biosynthesis > ribosome biogenesis > small ribosomal subunit (SSU) > SSU proteome
